Organism: Trueperella pyogenes TP6375, genome GCF_000612055.1 (Actinomycetota); 5 of 7 orthologous groups of one pathway present.

- SsuD, Pyrimidine monooxygenase RutA (COG2141; EC 1.14.99.46): CQ11_RS10380 (WP_025297130.1, 402 aa)
- PncA, Ureidoacrylate amidohydrolase (COG1335; EC 3.5.1.110): CQ11_RS05805 (WP_025296416.1, 350 aa)
- RidA, Enamine deaminase RidA (COG0251; EC 3.5.99.10): CQ11_RS08185 (WP_025296785.1, 154 aa)
- NfnB, Malonic semialdehyde reductase (COG0778; EC 1.1.1.298): CQ11_RS05370 (WP_199903148.1, 191 aa), CQ11_RS07155 (WP_025296631.1, 228 aa), CQ11_RS09315 (WP_024963037.1, 228 aa)
- UraA, Xanthine/uracil permease (COG2233): CQ11_RS06395 (WP_024964805.1, 453 aa)
Not found in this genome: YdfG (COG4221), RutF (COG1853)

Pathway or system: Pyrimidine degradation.
